Fatty acid biosynthesis in Desulfoprunum benzoelyticum

Class: Lipid metabolism. Proteins placed by automatic annotation (unreviewed entries).

Member: enoyl-[acyl-carrier-protein] reductase (NADH) (EC 1.3.1.9). Genes: HNQ81_002209 (A0A840UUJ6), HNQ81_001186 (A0A840V0Y3)
  a 2,3-saturated acyl-[ACP] + NAD(+) = a (2E)-enoyl-[ACP] + NADH + H(+) [RHEA:10240]
Member: beta-ketoacyl-[acyl-carrier-protein] synthase III (EC 2.3.1.180). Genes: fabH (HNQ81_002633, A0A840USW9)
  malonyl-[ACP] + acetyl-CoA + H(+) = 3-oxobutanoyl-[ACP] + CO2 + CoA [RHEA:12080]
Member: 3-oxoacyl-[acyl-carrier-protein] reductase (EC 1.1.1.100). Genes: HNQ81_002629 (A0A840V220)
  a (3R)-hydroxyacyl-[ACP] + NADP(+) = a 3-oxoacyl-[ACP] + NADPH + H(+) [RHEA:17397]
Member: beta-ketoacyl-[acyl-carrier-protein] synthase I (EC 2.3.1.41); beta-ketoacyl-[acyl-carrier-protein] synthase II (EC 2.3.1.179). Genes: HNQ81_002627 (A0A840UVM2)
  a fatty acyl-[ACP] + malonyl-[ACP] + H(+) = a 3-oxoacyl-[ACP] + holo-[ACP] + CO2 [RHEA:22836]
  (9Z)-hexadecenoyl-[ACP] + malonyl-[ACP] + H(+) = 3-oxo-(11Z)-octadecenoyl-[ACP] + holo-[ACP] + CO2 [RHEA:55040]
Other members. Genes: acpP (HNQ81_002628, A0A840URP0)
